# External stimuli response > light > UV-B light > regulatory protein (RUP)

Organism: Malus domestica
Source: MapMan bin assignment (PLAZA 5.0)

Genes assigned to this bin (2):
- MD01G1199700
- MD07G1267700

Identifier: 26.1.3.3
Parent bin: External stimuli response > light > UV-B light
